Protoheme biosynthesis in Trabulsiella odontotermitis

Class: Porphyrin-containing compound metabolism. Proteins placed by automatic annotation (unreviewed entries).

Sub-pathway: protoheme from protoporphyrin-IX
Step 1 of 1: protoporphyrin ferrochelatase (EC 4.98.1.1); coproporphyrin ferrochelatase (EC 4.99.1.9). Genes: hemH (GM31_03510, A0A0L0GJX9)
  heme b + 2 H(+) = protoporphyrin IX + Fe(2+) [RHEA:22584]
  Fe-coproporphyrin III + 2 H(+) = coproporphyrin III + Fe(2+) [RHEA:49572]

Not placed at a step:
Other members. Genes: GM31_22505 (A0A0L0GVZ6)
